Phospholipid metabolism in Spiroplasma apis B31

Class: Lipid metabolism. Proteins placed by automatic annotation (unreviewed entries).

Member: acyl phosphate:glycerol-3-phosphate acyltransferase (EC 2.3.1.275). Genes: plsY (SAPIS_v1c05730, V5RIV4)
  an acyl phosphate + sn-glycerol 3-phosphate = a 1-acyl-sn-glycero-3-phosphate + phosphate [RHEA:34075]
Member: phosphate acyltransferase (EC 2.3.1.274). Genes: plsX (SAPIS_v1c08210, V5RKM7)
  a fatty acyl-[ACP] + phosphate = an acyl phosphate + holo-[ACP] [RHEA:42292]
